Organism: Nicotiana attenuata

Inferred computationally, by protein orthology, from the curated rice pathway; names of forms and residue numbers follow that pathway's proteins.

Steps in order:

Reaction 1: L-canaline+carbamoyl-phosphate->O-ureidohomoserine+phosphate
Reaction: L-canaline + CAP -> O-ureidohomoserine + Pi
Compartment: cytosol
Enzyme or catalyst: PYRB1, ornithine carbamoyltransferase activity (EC 2.1.3.3)
Where:
  CAP = carbamoyl phosphate(2-)
Followed by: step 2

Reaction 2: O-ureidohomoserine+L-aspartate+ATP->canavaninosuccinate+AMP+diphosphate
Reaction: O-ureidohomoserine + L-Asp + ATP -> canavaninosuccinate + AMP + PPi
Compartment: cytosol
Enzyme or catalyst: LOC109226895, argininosuccinate synthase activity (EC 6.3.4.5)
Where:
  L-Asp = L-aspartate(1-)

Genes (2): LOC109226895, PYRB1

Pathway: Canavanine biosynthesis
Plant Reactome R-NAT-1119444; GO: amino acid biosynthetic process (GO:0008652)

Parent pathway: Amino acid biosynthesis